# Pentose phosphate pathway - Aeromicrobium chenweiae
KEGG pathway aez00030
Organism: Aeromicrobium chenweiae (Prokaryotes > Bacteria > Actinomycetota > Aeromicrobium)
Genes are placed on KEGG's reference pathway by orthology. The organism may not use every step.
Class: Metabolism > Carbohydrate metabolism

The pentose phosphate pathway is a process of glucose turnover that produces NADPH as reducing equivalents and pentoses as essential parts of nucleotides. There are two different phases in the pathway. One is irreversible oxidative phase in which glucose-6P is converted to ribulose-5P by oxidative decarboxylation, and NADPH is generated. The other is reversible non-oxidative phase in which phosphorylated sugars are interconverted to generate xylulose-5P, ribulose-5P, and ribose-5P. Phosphoribosyl pyrophosphate (PRPP) formed from ribose-5P is an activated compound used in the biosynthesis of histidine and purine/pyrimidine nucleotides. This pathway map also shows the Entner-Doudoroff pathway where 6-P-gluconate is dehydrated and then cleaved into pyruvate and glyceraldehyde-3P.

## Pentose phosphate pathway (Pentose phosphate cycle) (module M00004, complete in this genome)
1. beta-D-Glucose 6-phosphate => D-Glucono-1,5-lactone 6-phosphate. beta-D-Glucose 6-phosphate + NADP+ <=> D-Glucono-1,5-lactone 6-phosphate + NADPH + H+ (R02736, EC 1.1.1.363, 1.1.1.49). Catalysed by glucose-6-phosphate 1-dehydrogenase: C3E78_08255, zwf (C3E78_14375), zwf (C3E78_14445). Alternatively: beta-D-Glucose 6-phosphate + NAD+ <=> D-Glucono-1,5-lactone 6-phosphate + NADH + H+ (R10907, EC 1.1.1.363). Catalysed by glucose-6-phosphate 1-dehydrogenase: C3E78_08255, zwf.
2. D-Glucono-1,5-lactone 6-phosphate => 6-Phospho-D-gluconate. D-Glucono-1,5-lactone 6-phosphate + H2O <=> 6-Phospho-D-gluconate (R02035, EC 3.1.1.31). Catalysed by 6-phosphogluconolactonase: pgl (C3E78_08245).
3. 6-Phospho-D-gluconate => D-Ribulose 5-phosphate. 6-Phospho-D-gluconate + NADP+ <=> D-Ribulose 5-phosphate + CO2 + NADPH + H+ (R01528, EC 1.1.1.44). Catalysed by 6-phosphogluconate dehydrogenase: gnd (C3E78_00015). Alternatively: 6-Phospho-D-gluconate + NAD+ <=> D-Ribulose 5-phosphate + CO2 + NADH + H+ (R10221, EC 1.1.1.343). Catalysed by 6-phosphogluconate dehydrogenase: gnd.
4. D-Ribulose 5-phosphate <=> D-Xylulose 5-phosphate (R01529, EC 5.1.3.1). Catalysed by ribulose-phosphate 3-epimerase: rpe (C3E78_10150).
5. From the product of step 3: D-Ribulose 5-phosphate <=> D-Ribose 5-phosphate. D-Ribose 5-phosphate <=> D-Ribulose 5-phosphate (R01056, EC 5.3.1.6). Catalysed by ribose 5-phosphate isomerase B: C3E78_05305.
6. D-Ribose 5-phosphate + D-Xylulose 5-phosphate <=> Sedoheptulose 7-phosphate + D-Glyceraldehyde 3-phosphate. Sedoheptulose 7-phosphate + D-Glyceraldehyde 3-phosphate <=> D-Ribose 5-phosphate + D-Xylulose 5-phosphate (R01641, EC 2.2.1.1). Catalysed by transketolase: C3E78_08270.
7. Sedoheptulose 7-phosphate + D-Glyceraldehyde 3-phosphate <=> D-Erythrose 4-phosphate + D-Fructose 6-phosphate (R08575, EC 2.2.1.2). Catalysed by transaldolase: tal (C3E78_08265).
8. D-Erythrose 4-phosphate + D-Xylulose 5-phosphate <=> D-Fructose 6-phosphate + D-Glyceraldehyde 3-phosphate. D-Fructose 6-phosphate + D-Glyceraldehyde 3-phosphate <=> D-Erythrose 4-phosphate + D-Xylulose 5-phosphate (R01067, EC 2.2.1.1). Catalysed by transketolase: C3E78_08270.
9. D-Fructose 6-phosphate <=> alpha-D-Glucose 6-phosphate. alpha-D-Glucose 6-phosphate <=> D-Fructose 6-phosphate (R13199, EC 5.3.1.9). Catalysed by glucose-6-phosphate isomerase: C3E78_08260.
10. alpha-D-Glucose 6-phosphate <=> beta-D-Glucose 6-phosphate (R02739, EC 5.3.1.9). Catalysed by glucose-6-phosphate isomerase: C3E78_08260.

## Formaldehyde assimilation, ribulose monophosphate pathway (module M00345, partly present)
1. D-Ribulose 5-phosphate + Formaldehyde <=> D-arabino-Hex-3-ulose 6-phosphate. Reaction R05338. No gene is listed for this step.
2. D-arabino-Hex-3-ulose 6-phosphate <=> D-Fructose 6-phosphate. Reaction R05339. No gene is listed for this step.
3. D-Fructose 6-phosphate => D-Fructose 1,6-bisphosphate. ATP + D-Fructose 6-phosphate <=> ADP + D-Fructose 1,6-bisphosphate (R00756, EC 2.7.1.11). Catalysed by 6-phosphofructokinase 1: C3E78_17525; ATP-dependent phosphofructokinase / diphosphate-dependent phosphofructokinase: C3E78_07060.
4. D-Fructose 1,6-bisphosphate <=> D-Glyceraldehyde 3-phosphate. D-Fructose 1,6-bisphosphate <=> Glycerone phosphate + D-Glyceraldehyde 3-phosphate (R01068, EC 4.1.2.13). Catalysed by fructose-bisphosphate aldolase, class I: C3E78_08740; fructose-bisphosphate aldolase, class II: C3E78_01720.

## Further reactions
- 2-Dehydro-3-deoxy-6-phospho-D-gluconate <=> D-Glyceraldehyde 3-phosphate + Pyruvate (R05605, EC 4.1.2.14). Catalysed by 2-dehydro-3-deoxyphosphogluconate aldolase / (4S)-4-hydroxy-2-oxoglutarate aldolase: C3E78_00585.
- D-Ribose 5-phosphate <=> 5-Phospho-alpha-D-ribose 1-diphosphate. ATP + D-Ribose 5-phosphate <=> AMP + 5-Phospho-alpha-D-ribose 1-diphosphate (R01049, EC 2.7.6.1). Catalysed by ribose-phosphate pyrophosphokinase: C3E78_03800, C3E78_04885.
- 2-Dehydro-3-deoxy-D-gluconate => 2-Dehydro-3-deoxy-6-phospho-D-gluconate. ATP + 2-Dehydro-3-deoxy-D-gluconate <=> ADP + 2-Dehydro-3-deoxy-6-phospho-D-gluconate (R01541, EC 2.7.1.45). Catalysed by 2-dehydro-3-deoxygluconokinase: C3E78_00580.
- D-Fructose 6-phosphate <=> D-Fructose 1,6-bisphosphate. Diphosphate + D-Fructose 6-phosphate <=> Orthophosphate + D-Fructose 1,6-bisphosphate (R00764, EC 2.7.1.90). Catalysed by ATP-dependent phosphofructokinase / diphosphate-dependent phosphofructokinase: C3E78_07060.
- D-Fructose 1,6-bisphosphate => D-Fructose 6-phosphate. D-Fructose 1,6-bisphosphate + H2O <=> D-Fructose 6-phosphate + Orthophosphate (R00762, EC 3.1.3.11). Catalysed by fructose-1,6-bisphosphatase II: glpX (C3E78_13190).
- alpha-D-Glucose 6-phosphate <=> beta-D-Fructose 6-phosphate (R02740, EC 5.3.1.9). Catalysed by glucose-6-phosphate isomerase: C3E78_08260.
- D-Gluconic acid => 6-Phospho-D-gluconate. ATP + D-Gluconic acid <=> ADP + 6-Phospho-D-gluconate (R01737, EC 2.7.1.12). Catalysed by gluconokinase: C3E78_11725.
- 2-Deoxy-D-ribose 5-phosphate <=> D-Glyceraldehyde 3-phosphate. 2-Deoxy-D-ribose 5-phosphate <=> D-Glyceraldehyde 3-phosphate + Acetaldehyde (R01066, EC 4.1.2.4). Catalysed by deoxyribose-phosphate aldolase: deoC (C3E78_14020).

## Modules complete in this genome
- Pentose phosphate pathway (Pentose phosphate cycle) (M00004)
- PRPP biosynthesis, ribose-5P => PRPP (M00005)
- Pentose phosphate pathway, oxidative phase, glucose-6P => ribulose-5P (M00006)
- Pentose phosphate pathway, non-oxidative phase, fructose-6P => ribose-5P (M00007)
